Responses to stimuli: biotic stimuli and stresses

Organism: Leersia perrieri
Source: Plant Reactome R-LPE-9612650; GO: response to stimulus (GO:0050896)

Inferred computationally, by protein orthology, from the curated rice pathway; names of forms and residue numbers follow that pathway's proteins.

Child pathways:
- Recognition of fungal and bacterial pathogens and immunity response

Members (sub-pathways included) (10): LPERR01G13720, LPERR03G02480, LPERR03G15180, LPERR05G00790, LPERR06G06290, LPERR07G21790, LPERR07G22320, LPERR08G18660, LPERR09G08890, LPERR12G13560